UDP-N-acetyl-alpha-D-glucosamine biosynthesis in Belnapia rosea

Class: Nucleotide-sugar biosynthesis. Proteins placed by automatic annotation (unreviewed entries).

Sub-pathway: UDP-N-acetyl-alpha-D-glucosamine from N-acetyl-alpha-D-glucosamine 1-phosphate
Step 1 of 1: UDP-N-acetylglucosamine diphosphorylase (EC 2.7.7.23); glucosamine-1-phosphate N-acetyltransferase (EC 2.3.1.157). Genes: glmU (SAMN04487779_1002250, A0A1G6P4S0)
  N-acetyl-alpha-D-glucosamine 1-phosphate + UTP + H(+) = UDP-N-acetyl-alpha-D-glucosamine + diphosphate [RHEA:13509]
  alpha-D-glucosamine 1-phosphate + acetyl-CoA = N-acetyl-alpha-D-glucosamine 1-phosphate + CoA + H(+) [RHEA:13725]
